Protein neddylation in Sporormia fimetaria CBS 119925

Class: Protein modification. Proteins placed by automatic annotation (unreviewed entries).

Other members. Genes: M011DRAFT_492086 (A0A6A6VJ61), M011DRAFT_464942 (A0A6A6VKT6)
